RNA biosynthesis > transcriptional regulation > NF-Y transcription factor complex > component NF-YC
Oryza alta, MapMan bin assignment (PLAZA 5.0)

Identifier: 15.5.49.3
Parent bin: RNA biosynthesis > transcriptional regulation > NF-Y transcription factor complex

Genes assigned to this bin (14):
GWHGAZTO001551 GWHGAZTO016739 GWHGAZTO023126 GWHGAZTO032182 GWHGAZTO040015 GWHGAZTO046139 GWHGAZTO047161 GWHGAZTO049150 GWHGAZTO051969 GWHGAZTO068482 GWHGAZTO088793 GWHGAZTO093906 GWHGAZTO095777 GWHGAZTO098390
